Organism: Fictibacillus arsenicus. Proteins placed by automatic annotation (unreviewed entries).

Sub-pathway: L-isoleucine from 2-oxobutanoate
Step 1 of 4: acetolactate synthase (EC 2.2.1.6). Genes: ABE41_013965 (A0A1B1Z6L4), ABE41_013960 (A0A1B1Z6Q1)
  2 pyruvate + H(+) = (2S)-2-acetolactate + CO2 [RHEA:25249]
Step 2 of 4: ketol-acid reductoisomerase (NADP(+)) (EC 1.1.1.86); ketol-acid reductoisomerase [NAD(P)(+)] (EC 1.1.1.383). Genes: ilvC (ABE41_013955, A0A1B1Z6S1)
  (2R)-2,3-dihydroxy-3-methylbutanoate + NADP(+) = (2S)-2-acetolactate + NADPH + H(+) [RHEA:22068]
  (2R,3R)-2,3-dihydroxy-3-methylpentanoate + NADP(+) = (S)-2-ethyl-2-hydroxy-3-oxobutanoate + NADPH + H(+) [RHEA:13493]
Step 3 of 4: dihydroxy-acid dehydratase (EC 4.2.1.9). Genes: ilvD (ABE41_013970, A0A1B1Z6R2)
  (2R,3R)-2,3-dihydroxy-3-methylpentanoate = (S)-3-methyl-2-oxopentanoate + H2O [RHEA:27694]
  (2R)-2,3-dihydroxy-3-methylbutanoate = 3-methyl-2-oxobutanoate + H2O [RHEA:24809]
Step 4 of 4: branched-chain-amino-acid transaminase (EC 2.6.1.42). Genes: ilvE (ABE41_013975, A0A1B1Z6K7)
  L-leucine + 2-oxoglutarate = 4-methyl-2-oxopentanoate + L-glutamate [RHEA:18321]
  L-valine + 2-oxoglutarate = 3-methyl-2-oxobutanoate + L-glutamate [RHEA:24813]
  L-isoleucine + 2-oxoglutarate = (S)-3-methyl-2-oxopentanoate + L-glutamate [RHEA:24801]

Pathway: L-isoleucine biosynthesis (amino-acid biosynthesis) in Fictibacillus arsenicus.
